Complex: Predicted complex PRDM16-SPDEF
Organism: Homo sapiens
Complex Portal accession: CPX-19124

Components:
1. SPDEF (SAM pointed domain-containing Ets transcription factor, UniProt O95238)
2. PRDM16 (Histone-lysine N-methyltransferase PRDM16, UniProt Q9HAZ2)

hu.MAP: huMAP3_01416.1
Evidence: machine learning method evidence used in automatic assertion (ECO:0008004)